Organism: Paludibacterium purpuratum. Proteins placed by automatic annotation (unreviewed entries).

Member: thymidylate synthase (EC 2.1.1.45). Genes: thyA (DFP86_10157, A0A4R7BCJ1)
  dUMP + (6R)-5,10-methylene-5,6,7,8-tetrahydrofolate = 7,8-dihydrofolate + dTMP [RHEA:12104]

Pathway: dTTP biosynthesis (pyrimidine metabolism) in Paludibacterium purpuratum.
